# Bacteroides thetaiotaomicron BFG-505

Carbohydrate-active enzymes of this genome, by CAZy family (locus or protein name [GenBank protein]).
Taxonomy ID: 818
Lineage: cellular organisms; Bacteria; Pseudomonadati; FCB group; Bacteroidota/Chlorobiota group; Bacteroidota; Bacteroidia; Bacteroidales; Bacteroidaceae; Bacteroides
Glycoside Hydrolases (GH) in 133 proteins; GlycosylTransferases (GT) in 69 proteins; Polysaccharide Lyases (PL) in 15 proteins; Carbohydrate Esterases (CE) in 15 proteins; Carbohydrate-Binding Modules (CBM) in 16 proteins

GH2 (10): NXY28_16520 (fragment) [UVV57953.1]; NXY28_14795 [UVV57748.1]; NXY28_21465 [UVV58652.1]; NXY28_16525 (fragment) [UVV61019.1]; NXY28_22485 (fragment) [UVV58768.1]; NXY28_18770 [UVV58302.1]; NXY28_22490 (fragment) [UVV58769.1]; NXY28_08595 [UVV60303.1]; NXY28_26400 [UVV59242.1]; NXY28_11775 [UVV60715.1]
GH2+CBM32 (1): NXY28_22495 (fragment) [UVV58770.1]
GH3 (3): NXY28_14970 (BglX) [UVV57771.1]; NXY28_20385 [UVV58516.1]; NXY28_08250 [UVV60969.1]
GH13 (2): NXY28_14225 [UVV57688.1]; NXY28_03540 [UVV59758.1]
GH13+CBM58+GH13 (1): NXY28_14255 [UVV57692.1]
GH16 (1): NXY28_20570 [UVV58534.1]
GH18 (10): NXY28_13950 (fragment) [UVV57656.1]; NXY28_08285 [UVV60267.1]; NXY28_10345 [UVV60549.1]; NXY28_05130 [UVV59921.1]; NXY28_01580 (fragment) [UVV59545.1]; NXY28_05170 [UVV59925.1]; NXY28_01570 (fragment) [UVV59543.1]; NXY28_05190 [UVV59927.1]; NXY28_27180 [UVV61110.1]; NXY28_20565 [UVV58533.1]
GH20 (7): NXY28_14800 [UVV57749.1]; NXY28_22335 (fragment) [UVV61074.1]; NXY28_10425 (fragment) [UVV60987.1]; NXY28_27235 (fragment) [UVV59337.1]; NXY28_10430 (fragment) [UVV60557.1]; NXY28_22340 (fragment) [UVV58751.1]; NXY28_06150 [UVV60021.1]
GH23 (2): NXY28_07705 [UVV60962.1]; NXY28_09810 [UVV60469.1]
GH23+CBM50 (1): NXY28_12525 [UVV60794.1]
GH27+CBM35 (1): NXY28_21555 [UVV58662.1]
GH28 (2): NXY28_11525 [UVV60683.1]; NXY28_11755 [UVV60713.1]
GH29 (1): NXY28_27215 [UVV61111.1]
GH30 (3): NXY28_16390 [UVV57938.1]; NXY28_19115 [UVV58345.1]; NXY28_19215 (fragment) [UVV58359.1]
GH31 (2): NXY28_18810 (fragment) [UVV58304.1]; NXY28_18805 (fragment) [UVV58303.1]
GH32 (1): NXY28_26455 (fragment) [UVV61107.1]
GH35 (2): NXY28_11695 (fragment) [UVV60705.1]; NXY28_11700 (fragment) [UVV60706.1]
GH36 (1): NXY28_13670 [UVV57620.1]
GH38 (2): NXY28_18915 (fragment) [UVV58316.1]; NXY28_18910 (fragment) [UVV58315.1]
GH43 (12): NXY28_14435 (fragment) [UVV57712.1]; NXY28_14320 [UVV57698.1]; NXY28_14445 (fragment) [UVV57714.1]; NXY28_14450 (fragment) [UVV57715.1]; NXY28_14370 [UVV57703.1]; NXY28_18740 (fragment) [UVV58296.1]; NXY28_25860 (fragment) [UVV59183.1]; NXY28_06775 [UVV60093.1]; NXY28_18745 (fragment) [UVV58297.1]; NXY28_25865 (fragment) [UVV59184.1]; NXY28_19980 (fragment) [UVV58459.1]; NXY28_24175 [UVV58982.1]
GH43+CBM91 (2): NXY28_14430 (fragment) [UVV57711.1]; NXY28_11535 [UVV60684.1]
GH51 (3): NXY28_18720 (fragment) [UVV58293.1]; NXY28_18715 (fragment) [UVV58292.1]; NXY28_18725 (fragment) [UVV58294.1]
GH76 (9): NXY28_15485 [UVV57835.1]; NXY28_15220 [UVV57803.1]; NXY28_15245 [UVV57808.1]; NXY28_16445 [UVV57945.1]; NXY28_16490 [UVV57949.1]; NXY28_25800 (fragment) [UVV59174.1]; NXY28_19740 (fragment) [UVV61044.1]; NXY28_25795 (fragment) [UVV59173.1]; NXY28_13695 [UVV61003.1]
GH78 (2): NXY28_21975 (fragment) [UVV58710.1]; NXY28_21970 (fragment) [UVV58709.1]
GH88 (3): NXY28_16180 [UVV57913.1]; NXY28_19975 [UVV58458.1]; NXY28_07910 [UVV60225.1]
GH89 (2): NXY28_14855 [UVV57759.1]; NXY28_06280 (fragment) [UVV60035.1]
GH92 (21): NXY28_16505 (fragment) [UVV57951.1]; NXY28_15180 (fragment) [UVV57799.1]; NXY28_13835 [UVV57643.1]; NXY28_15190 (fragment) [UVV57801.1]; NXY28_16495 (fragment) [UVV57950.1]; NXY28_15185 (fragment) [UVV57800.1]; NXY28_18985 (fragment) [UVV58327.1]; NXY28_22025 (fragment) [UVV58718.1]; NXY28_24180 (fragment) [UVV61089.1]; NXY28_18980 (fragment) [UVV58326.1]; NXY28_25830 [UVV59177.1]; NXY28_24190 (fragment) [UVV58983.1]; NXY28_12565 (fragment) [UVV60799.1]; NXY28_24485 [UVV59015.1]; NXY28_24185 (fragment) [UVV61090.1]; NXY28_19750 (fragment) [UVV58433.1]; NXY28_18975 (fragment) [UVV58325.1]; NXY28_23690 (fragment) [UVV61087.1]; NXY28_16500 (fragment) [UVV61018.1]; NXY28_22030 (fragment) [UVV58719.1]; NXY28_18970 (fragment) [UVV61037.1]
GH95 (4): NXY28_08730 (fragment) [UVV60319.1]; NXY28_08740 (fragment) [UVV60321.1]; NXY28_08735 (fragment) [UVV60320.1]; NXY28_08685 [UVV60314.1]
GH97 (2): NXY28_17225 (fragment) [UVV61028.1]; NXY28_17220 (fragment) [UVV58033.1]
GH99 (2): NXY28_13290 (fragment) [UVV60882.1]; NXY28_13285 (fragment) [UVV60881.1]
GH105 (1): NXY28_11590 [UVV60690.1]
GH106 (1): NXY28_04840 [UVV59896.1]
GH109 (1): NXY28_11200 [UVV60642.1]
GH110 (3): NXY28_17240 (fragment) [UVV58035.1]; NXY28_17245 (fragment) [UVV58036.1]; NXY28_11155 [UVV60636.1]
GH130 (2): NXY28_13785 [UVV57634.1]; NXY28_12050 [UVV60737.1]
GH133 (3): NXY28_10935 (fragment) [UVV60607.1]; NXY28_10945 (fragment) [UVV60609.1]; NXY28_10940 (fragment) [UVV60608.1]
GH140 (1): NXY28_04980 [UVV59906.1]
GH154 (1): NXY28_19960 [UVV58455.1]
GH159 (2): NXY28_20080 (fragment) [UVV58474.1]; NXY28_20075 (fragment) [UVV58473.1]
GH171 (1): NXY28_24055 (fragment) [UVV58967.1]
GH195 (1): NXY28_26305 (fragment) [UVV59229.1]
GT2 (21): NXY28_16055 [UVV57897.1]; NXY28_14275 [UVV57695.1]; NXY28_15940 [UVV57879.1]; NXY28_16060 [UVV57898.1]; NXY28_16050 [UVV57896.1]; NXY28_16080 [UVV57901.1]; NXY28_01170 (fragment) [UVV59490.1]; NXY28_01200 [UVV59495.1]; NXY28_06655 [UVV60077.1]; NXY28_27075 [UVV59322.1]; NXY28_06065 (fragment) [UVV60012.1]; NXY28_26740 [UVV59280.1]; NXY28_27090 (fragment) [UVV59325.1]; NXY28_20200 [UVV58490.1]; NXY28_06035 (fragment) [UVV60010.1]; NXY28_20250 [UVV58496.1]; NXY28_20260 (fragment) [UVV58498.1]; NXY28_20300 [UVV58505.1]; NXY28_05655 [UVV59978.1]; NXY28_27095 (fragment) [UVV59326.1]; NXY28_11045 (fragment) [UVV60621.1]
GT2+GTnc (1): NXY28_16085 [UVV57902.1]
GT4 (17): NXY28_16075 [UVV57900.1]; NXY28_16070 [UVV57899.1]; NXY28_20310 [UVV58507.1]; NXY28_17420 [UVV58060.1]; NXY28_02600 (fragment) [UVV59667.1]; NXY28_02610 (fragment) [UVV59668.1]; NXY28_07510 (fragment) [UVV60174.1]; NXY28_11040 [UVV60620.1]; NXY28_23975 (fragment) [UVV58958.1]; NXY28_02595 (fragment) [UVV59666.1]; NXY28_11055 (fragment) [UVV60623.1]; NXY28_23970 (fragment) [UVV61088.1]; NXY28_02615 (fragment) [UVV59669.1]; NXY28_01140 [UVV59484.1]; NXY28_26725 [UVV59278.1]; NXY28_06695 (fragment) [UVV60085.1]; NXY28_19825 (fragment) [UVV58441.1]
GT4+GT2 (1): NXY28_01180 (fragment) [UVV59492.1]
GT8 (1): NXY28_20265 [UVV58499.1]
GT10 (1): NXY28_11065 (fragment) [UVV60625.1]
GT11 (1): NXY28_06660 (fragment) [UVV60078.1]
GT14 (3): NXY28_16020 (fragment) [UVV57891.1]; NXY28_20285 [UVV58503.1]; NXY28_20280 (fragment) [UVV58502.1]
GT25 (2): NXY28_27065 (fragment) [UVV59320.1]; NXY28_27070 (fragment) [UVV59321.1]
GT26 (1): NXY28_17405 [UVV58057.1]
GT30 (1): NXY28_21070 [UVV58601.1]
GT32 (3): NXY28_13820 (fragment) [UVV57641.1]; NXY28_13815 (fragment) [UVV57640.1]; NXY28_13825 (fragment) [UVV57642.1]
GT51 (1): NXY28_03360 [UVV59741.1]
GT101 (1): NXY28_05645 [UVV59977.1]
GT121 (2): NXY28_02915 [UVV59703.1]; NXY28_15105 (fragment) [UVV57787.1]
GT129 (4): NXY28_20305 [UVV58506.1]; NXY28_27085 (fragment) [UVV59324.1]; NXY28_01175 (fragment) [UVV59491.1]; NXY28_27080 (fragment) [UVV59323.1]
GTnc (6): NXY28_16100 [UVV57905.1]; NXY28_20275 [UVV58501.1]; NXY28_05625 [UVV59975.1]; NXY28_20315 [UVV58508.1]; NXY28_00470 [UVV59421.1]; NXY28_06075 (fragment) [UVV60013.1]
PL1 (4): NXY28_11920 (fragment) [UVV60728.1]; NXY28_11925 (fragment) [UVV60729.1]; NXY28_04815 [UVV59894.1]; NXY28_05035 [UVV59910.1]
PL8 (1): NXY28_08715 (fragment) [UVV60316.1]
PL9 (2): NXY28_11550 (fragment) [UVV60687.1]; NXY28_11545 (fragment) [UVV60686.1]
PL11 (3): NXY28_11750 (fragment) [UVV60712.1]; NXY28_11740 (fragment) [UVV60710.1]; NXY28_11745 (fragment) [UVV60711.1]
PL15 (1): NXY28_08775 [UVV60323.1]
PL27 (1): NXY28_07410 (fragment) [UVV60166.1]
PL29 (2): NXY28_16310 (fragment) [UVV57931.1]; NXY28_16305 (fragment) [UVV57930.1]
PL33 (1): NXY28_19635 (fragment) [UVV61043.1]
CE2 (1): NXY28_06370 [UVV60050.1]
CE4 (1): NXY28_16785 [UVV57983.1]
CE8 (1): NXY28_11975 [UVV60734.1]
CE11 (1): NXY28_11405 [UVV60668.1]
CE20 (10): NXY28_14805 [UVV57750.1]; NXY28_17305 (fragment) [UVV58043.1]; NXY28_06395 [UVV60053.1]; NXY28_26320 [UVV59230.1]; NXY28_06235 (fragment) [UVV60030.1]; NXY28_17300 (fragment) [UVV58042.1]; NXY28_04835 [UVV59895.1]; NXY28_17310 (fragment) [UVV58044.1]; NXY28_06230 (fragment) [UVV60029.1]; NXY28_17315 (fragment) [UVV58045.1]
CEnc (1): NXY28_11565 [UVV60688.1]
CBM6 (1): NXY28_08050 [UVV60240.1]
CBM32 (3): NXY28_23740 [UVV58938.1]; NXY28_04070 (fragment) [UVV60934.1]; NXY28_12360 (fragment) [UVV60769.1]
CBM32+CBM32 (1): NXY28_16515 [UVV57952.1]
CBM50 (1): NXY28_12930 [UVV60839.1]
CBM51+GH27 (1): NXY28_14840 [UVV57756.1]
CBMnc (3): NXY28_10990 [UVV60614.1]; NXY28_11195 [UVV60641.1]; NXY28_02950 [UVV59709.1]